# Valine, leucine and isoleucine degradation - Polynucleobacter ibericus
KEGG pathway piu00280
Organism: Polynucleobacter ibericus (Prokaryotes > Bacteria > Betaproteobacteria > Polynucleobacter)
Projected from a reference pathway through KEGG orthologs, so not all of it need apply to this organism.
Class: Metabolism > Amino acid metabolism

## Leucine degradation, leucine => acetoacetate + acetyl-CoA (module M00036, partly present)
Step 1: L-Leucine <=> 4-Methyl-2-oxopentanoate. L-Leucine + 2-Oxoglutarate <=> 4-Methyl-2-oxopentanoate + L-Glutamate (R01090, EC 2.6.1.42). Catalysed by branched-chain amino acid aminotransferase: AOC20_08420.
Step 2: 4-Methyl-2-oxopentanoate + Enzyme N6-(lipoyl)lysine => [Dihydrolipoyllysine-residue (2-methylpropanoyl)transferase] S-(3-methylbutanoyl)dihydrolipoyllysine. Reaction R07601 then R07602. No gene is listed for this step.
Step 3: [Dihydrolipoyllysine-residue (2-methylpropanoyl)transferase] S-(3-methylbutanoyl)dihydrolipoyllysine => 3-Methylbutanoyl-CoA + Enzyme N6-(dihydrolipoyl)lysine. Reaction R04097. No gene is listed for this step.
Step 4: Enzyme N6-(dihydrolipoyl)lysine => Enzyme N6-(lipoyl)lysine. Enzyme N6-(dihydrolipoyl)lysine + NAD+ <=> Enzyme N6-(lipoyl)lysine + NADH + H+ (R07618, EC 1.8.1.4). Catalysed by dihydrolipoyl dehydrogenase: lpdA (AOC20_03590), lpdA (AOC20_04105).
Step 5: From the product of step 3: 3-Methylbutanoyl-CoA => 3-Methylcrotonyl-CoA. 3-Methylbutanoyl-CoA + FAD <=> 3-Methylcrotonyl-CoA + FADH2 (R04095, EC 1.3.8.7). Catalysed by acyl-CoA dehydrogenase: AOC20_02920.
Step 6: 3-Methylcrotonyl-CoA => 3-Methylglutaconyl-CoA. Reaction R04138. No gene is listed for this step.
Step 7: 3-Methylglutaconyl-CoA <=> (S)-3-Hydroxy-3-methylglutaryl-CoA. Reaction R02085. No gene is listed for this step.
Step 8: (S)-3-Hydroxy-3-methylglutaryl-CoA => Acetoacetate. (S)-3-Hydroxy-3-methylglutaryl-CoA <=> Acetyl-CoA + Acetoacetate (R01360, EC 4.1.3.4). Catalysed by hydroxymethylglutaryl-CoA lyase: AOC20_07045.

## Propanoyl-CoA metabolism, propanoyl-CoA => succinyl-CoA (module M00741, partly present)
Step 1: Propanoyl-CoA => (S)-Methylmalonyl-CoA. ATP + Propanoyl-CoA + HCO3- <=> ADP + Orthophosphate + (S)-Methylmalonyl-CoA (R01859, EC 6.4.1.3). Catalysed by propionyl-CoA carboxylase alpha subunit: accC (AOC20_04525); propionyl-CoA carboxylase beta subunit: AOC20_04520.
Step 2: (S)-Methylmalonyl-CoA <=> (R)-Methylmalonyl-CoA. Reaction R02765. No gene is listed for this step.
Step 3: (R)-Methylmalonyl-CoA <=> Succinyl-CoA (R00833, EC 5.4.99.2). Catalysed by methylmalonyl-CoA mutase: scpA (AOC20_04510).

## Further reactions
(S)-2-Methylbutanoyl-CoA => 2-Methylbut-2-enoyl-CoA. (S)-2-Methylbutanoyl-CoA + Acceptor <=> 2-Methylbut-2-enoyl-CoA + Reduced acceptor (R03172, EC 1.3.8.7). Catalysed by acyl-CoA dehydrogenase: AOC20_02920.
2-Methylbut-2-enoyl-CoA => (2S,3S)-3-Hydroxy-2-methylbutanoyl-CoA. (2S,3S)-3-Hydroxy-2-methylbutanoyl-CoA <=> 2-Methylbut-2-enoyl-CoA + H2O (R04204, EC 4.2.1.17). Catalysed by enoyl-CoA hydratase: AOC20_00835.
Acetyl-CoA <=> Acetoacetyl-CoA. 2 Acetyl-CoA <=> CoA + Acetoacetyl-CoA (R00238, EC 2.3.1.9). Catalysed by acetyl-CoA C-acetyltransferase: AOC20_04595.
2-Methylpropanoyl-CoA => 2-Methylprop-2-enoyl-CoA. 2-Methylpropanoyl-CoA + Acceptor <=> 2-Methylprop-2-enoyl-CoA + Reduced acceptor (R02661, EC 1.3.8.7). Catalysed by acyl-CoA dehydrogenase: AOC20_02920.
2-Methylprop-2-enoyl-CoA => (S)-3-Hydroxyisobutyryl-CoA. 2-Methylprop-2-enoyl-CoA + H2O <=> (S)-3-Hydroxyisobutyryl-CoA (R04224, EC 4.2.1.17). Catalysed by enoyl-CoA hydratase: AOC20_00835.
(S)-3-Hydroxyisobutyrate <=> (S)-Methylmalonate semialdehyde. (S)-3-Hydroxyisobutyrate + NAD+ <=> (S)-Methylmalonate semialdehyde + NADH + H+ (R05066, EC 1.1.1.31). Catalysed by 3-hydroxyisobutyrate dehydrogenase: mmsB (AOC20_03085).
Methylmalonate => (R)-Methylmalonyl-CoA. Methylmalonate + CoA + ATP <=> (R)-Methylmalonyl-CoA + AMP + Diphosphate (R03383, EC 6.2.1.-). Catalysed by malonyl-CoA/methylmalonyl-CoA synthetase: AOC20_06690.
3-Methylcrotonyl-CoA <=> 3-Hydroxyisovaleryl-CoA. 3-Hydroxyisovaleryl-CoA <=> 3-Methylcrotonyl-CoA + H2O (R04137, EC 4.2.1.17). Catalysed by enoyl-CoA hydratase: AOC20_00835.
L-Valine <=> 3-Methyl-2-oxobutanoic acid. L-Valine + 2-Oxoglutarate <=> 3-Methyl-2-oxobutanoic acid + L-Glutamate (R01214, EC 2.6.1.42). Catalysed by branched-chain amino acid aminotransferase: AOC20_08420.
2-Methyl-3-oxopropanoate => Propanoyl-CoA. 2-Methyl-3-oxopropanoate + CoA + NAD+ <=> Propanoyl-CoA + CO2 + NADH + H+ (R00922, EC 1.2.1.27). Catalysed by malonate-semialdehyde dehydrogenase (acetylating) / methylmalonate-semialdehyde dehydrogenase: AOC20_05045.
L-Isoleucine <=> (S)-3-Methyl-2-oxopentanoic acid. L-Isoleucine + 2-Oxoglutarate <=> (S)-3-Methyl-2-oxopentanoic acid + L-Glutamate (R02199, EC 2.6.1.42). Catalysed by branched-chain amino acid aminotransferase: AOC20_08420.
L-3-Aminoisobutanoate <=> (S)-Methylmalonate semialdehyde. L-Alanine + (S)-Methylmalonate semialdehyde <=> Pyruvate + L-3-Aminoisobutanoate (R04187, EC 2.6.1.18). Catalysed by beta-alanine--pyruvate transaminase: AOC20_05765.

## Other genes on the map
AOC20_04010: CoA transferase subunit
AOC20_04015: CoA transferase subunit
